One subsystem of Path2Models BMID000000142656, a genome-scale metabolic model of Advenella kashmirensis (strain DSM 17095 / LMG 22695 / WT001): 15 reactions and 6 genes.
The model assigns no subsystems; reactions are grouped by the KEGG pathway of their KEGG reaction, so a group may be only a fragment of its pathway. Arrows are two-way because the pipeline did not curate directions.

1. Pyridoxamine-5'-phosphate:oxygen oxidoreductase (deaminating), EC 1.4.3.5
   H2O + pyridoxamine 5'-phosphate(1-) + dioxygen ⇌ NH4(+) + pyridoxal 5'-phosphate + hydrogen peroxide  (intracellular)
   Genes: TKWG_07955
   KEGG R00277

2. Pyridoxamine:oxygen oxidoreductase (deaminating), EC 1.4.3.5
   H2O + dioxygen + pyridoxaminium(1+) ⇌ NH4(+) + hydrogen peroxide + pyridoxal  (intracellular)
   Genes: TKWG_07955
   KEGG R01710

3. ATP:pyridoxal 5'-phosphotransferase, EC 2.7.1.35
   H(+) + pyridoxal 5'-phosphate + ADP ⇌ ATP + pyridoxal  (intracellular)
   Genes: TKWG_02275
   KEGG R00174

4. Pyridoxine:oxygen oxidoreductase (deaminating), EC 1.1.3.12, 1.4.3.5
   dioxygen + pyridoxine ⇌ hydrogen peroxide + pyridoxal  (intracellular)
   Genes: TKWG_07955
   KEGG R01711

5. Pyridoxine:NADP+ 4-oxidoreductase, EC 1.1.1.65
   H(+) + pyridoxal + NADPH ⇌ pyridoxine + NADP(+)  (intracellular)
   Genes: TKWG_07955
   KEGG R01708

6. ATP:pyridoxine 5'-phosphotransferase, EC 2.7.1.-, 2.7.1.35
   H(+) + pyridoxine 5'-phosphate(2-) + ADP ⇌ ATP + pyridoxine  (intracellular)
   Genes: TKWG_02275
   KEGG R01909

7. pyridoxine-5'-phosphate phosphohydrolase, EC 3.1.3.74
   H2O + pyridoxine 5'-phosphate(2-) ⇌ pyridoxine + phosphate  (intracellular)
   Genes: TKWG_02275
   KEGG R01911

8. pyridoxal-5'-phosphate phosphohydrolase, EC 3.1.3.74
   pyridoxal + phosphate ⇌ pyridoxal 5'-phosphate + H2O  (intracellular)
   Genes: TKWG_02275
   KEGG R00173

9. Pyridoxine 5-phosphate:oxygen oxidoreductase, EC 1.4.3.5
   dioxygen + pyridoxine 5'-phosphate(2-) ⇌ pyridoxal 5'-phosphate + hydrogen peroxide  (intracellular)
   Genes: TKWG_07955
   KEGG R00278

10. ATP:pyridoxal 5'-phosphotransferase, EC 2.7.1.35
   H(+) + pyridoxamine 5'-phosphate(1-) + ADP ⇌ ATP + pyridoxaminium(1+)  (intracellular)
   Genes: TKWG_02275
   KEGG R02493

11. pyridoxamine-5'-phosphate phosphohydrolase, EC 3.1.3.74
   H2O + pyridoxamine 5'-phosphate(1-) ⇌ pyridoxaminium(1+) + phosphate  (intracellular)
   Genes: TKWG_02275
   KEGG R02494

12. NAD-dependent threonine 4-phosphate dehydrogenase, EC 1.1.1.262
   2 H(+) + NADH(2-) + (2S)-2-amino-3-oxo-4-(phosphonatooxy)butanoate ⇌ 4-(phosphonooxy)-L-threonine + NAD(+)  (intracellular)
   Genes: TKWG_07990
   KEGG R05681

13. O-Phospho-4-hydroxy-L-threonine phospho-lyase (adding water), EC 4.2.3.1
   H2O + 4-(phosphonooxy)-L-threonine ⇌ 4-hydroxy-L-threonine + phosphate  (intracellular)
   Genes: TKWG_15620
   KEGG R05086

14. O-Phospho-4-hydroxy-L-threonine:2-oxoglutarate aminotransferase, EC 2.6.1.52
   2-oxoglutarate + 4-(phosphonooxy)-L-threonine ⇌ (R)-3-hydroxy-2-oxo-4-(phosphonatoooxy)butanoate + L-glutamate  (intracellular)
   Genes: TKWG_10560
   KEGG R05085

15. pyridoxine 5'-phosphate synthase, EC 2.6.99.2
   H(+) + 2 H2O + pyridoxine 5'-phosphate(2-) + phosphate ⇌ 3-ammonio-2-oxopropyl phosphate(1-) + 1-deoxy-D-xylulose 5-phosphate(2-)  (intracellular)
   Genes: TKWG_12100
   KEGG R05838

Subsystem: Vitamin B6 metabolism